L-tryptophan biosynthesis in Kitasatospora xanthocidica

Class: Amino-acid biosynthesis. Proteins placed by automatic annotation (unreviewed entries).

Sub-pathway: L-tryptophan from chorismate
Step 1 of 5: anthranilate synthase (EC 4.1.3.27). Genes: trpE (DR950_15885, A0A372ZT26)
  chorismate + L-glutamine = anthranilate + pyruvate + L-glutamate + H(+) [RHEA:21732]
Step 2 of 5: anthranilate phosphoribosyltransferase (EC 2.4.2.18). Genes: trpD (DR950_16465, A0A372ZTF5)
  N-(5-phospho-beta-D-ribosyl)anthranilate + diphosphate = 5-phospho-alpha-D-ribose 1-diphosphate + anthranilate [RHEA:11768]
Step 3 of 5: phosphoribosylanthranilate isomerase (EC 5.3.1.24). Genes: trpF (DR950_02390, A0A372ZLT2), trpF (DR950_06310, A0A372ZNJ5)
  N-(5-phospho-beta-D-ribosyl)anthranilate = 1-(2-carboxyphenylamino)-1-deoxy-D-ribulose 5-phosphate [RHEA:21540]
Step 3 of 5: phosphoribosylanthranilate isomerase (EC 5.3.1.24); 1-(5-phosphoribosyl)-5-[(5-phosphoribosylamino)methylideneamino]imidazole-4-carboxamide isomerase (EC 5.3.1.16). Genes: priA (DR950_15955, A0A372ZTK0)
  N-(5-phospho-beta-D-ribosyl)anthranilate = 1-(2-carboxyphenylamino)-1-deoxy-D-ribulose 5-phosphate [RHEA:21540]
  1-(5-phospho-beta-D-ribosyl)-5-[(5-phospho-beta-D-ribosylamino)methylideneamino]imidazole-4-carboxamide = 5-[(5-phospho-1-deoxy-D-ribulos-1-ylimino)methylamino]-1-(5-phospho-beta-D-ribosyl)imidazole-4-carboxamide [RHEA:15469]
Step 4 of 5: indole-3-glycerol-phosphate synthase (EC 4.1.1.48). Genes: DR950_02385 (A0A372ZNF8), trpC (DR950_15860, A0A372ZT59)
  1-(2-carboxyphenylamino)-1-deoxy-D-ribulose 5-phosphate + H(+) = (1S,2R)-1-C-(indol-3-yl)glycerol 3-phosphate + CO2 + H2O [RHEA:23476]
Step 5 of 5: tryptophan synthase (EC 4.2.1.20). Genes: trpA (DR950_06295, A0A372ZQH6), trpB (DR950_15855, A0A372ZUC0), trpA (DR950_15850, A0A373A557)
  (1S,2R)-1-C-(indol-3-yl)glycerol 3-phosphate + L-serine = D-glyceraldehyde 3-phosphate + L-tryptophan + H2O [RHEA:10532]
